Tetracycline biosynthesis - Bergeyella porcorum
KEGG pathway bpor00253
Organism: Bergeyella porcorum (Prokaryotes > Bacteria > Bacteroidota > Bergeyella)
The steps and any description are KEGG's general ones. This genome's genes are matched to them by orthology.
Class: Metabolism > Metabolism of terpenoids and polyketides

[Reactions]
- Tetracycline => 11a-Hydroxytetracycline. Tetracycline + NADPH + H+ + Oxygen <=> 11a-Hydroxytetracycline + NADP+ + H2O (R11449, EC 1.14.13.231). Catalysed by tetracycline 11a-monooxygenase, tetracycline resistance protein: BPO_2231, BPO_2249, BPO_2256.
- Oxytetracycline => 11a-Hydroxyoxytetracycline. Oxytetracycline + NADPH + H+ + Oxygen <=> 11a-Hydroxyoxytetracycline + NADP+ + H2O (R11525, EC 1.14.13.231). Catalysed by tetracycline 11a-monooxygenase, tetracycline resistance protein: BPO_2231, BPO_2249, BPO_2256.
- Chlortetracycline => 11a-Hydroxy-7-chlortetracycline. Chlortetracycline + NADPH + H+ + Oxygen <=> 11a-Hydroxy-7-chlortetracycline + NADP+ + H2O (R11526, EC 1.14.13.231). Catalysed by tetracycline 11a-monooxygenase, tetracycline resistance protein: BPO_2231, BPO_2249, BPO_2256.
